FMN biosynthesis in Zygosaccharomyces bailii CLIB 213

Class: Cofactor biosynthesis. Proteins placed by automatic annotation (unreviewed entries).

Other members. Genes: BN860_14818g (A0A8J2T4F4)
